D-ribose degradation in Micromonospora eburnea

Class: Carbohydrate metabolism. Proteins placed by automatic annotation (unreviewed entries).

Sub-pathway: D-ribose 5-phosphate from beta-D-ribopyranose
Step 2 of 2: ribokinase (EC 2.7.1.15). Genes: rbsK (GA0070604_1184, A0A1C6TW85), rbsK (GA0070604_3682, A0A1C6UV36)
  D-ribose + ATP = D-ribose 5-phosphate + ADP + H(+) [RHEA:13697]
